# Aeromonas veronii BIM B-1812

Carbohydrate-active enzymes of this genome, by CAZy family (locus or protein name [GenBank protein]).
Taxonomy ID: 654
Lineage: cellular organisms; Bacteria; Pseudomonadati; Pseudomonadota; Gammaproteobacteria; Aeromonadales; Aeromonadaceae; Aeromonas
Glycoside Hydrolases (GH) in 48 proteins; GlycosylTransferases (GT) in 39 proteins; Carbohydrate Esterases (CE) in 5 proteins; Auxiliary Activitys (AA) in 1 proteins; Carbohydrate-Binding Modules (CBM) in 25 proteins

GH1 (1): RY930_13825 [WOE83155.1]
GH2 (3): RY930_00370 (EbgA) [WOE84906.1]; RY930_21990 [WOE84651.1]; RY930_02025 (EbgA) [WOE85210.1]
GH4 (1): RY930_15940 [WOE83550.1]
GH9 (1): RY930_07375 [WOE86187.1]
GH13 (5): RY930_07075 [WOE86139.1]; RY930_03735 [WOE85525.1]; RY930_20175 (TreC) [WOE84329.1]; RY930_12660 [WOE82941.1]; RY930_17200 [WOE83788.1]
GH18+CBM5+CBM5 (2): RY930_06385 [WOE86015.1]; RY930_06375 [WOE86013.1]
GH18+CBM5+CBM73 (1): RY930_22775 [WOE84793.1]
GH19+CBM5 (1): RY930_12090 [WOE82838.1]
GH20 (2): RY930_07365 [WOE86185.1]; RY930_15510 [WOE83468.1]
GH23 (8): RY930_08570 [WOE87078.1]; RY930_10390 (MltF) [WOE86750.1]; RY930_02920 [WOE85377.1]; RY930_05885 [WOE85921.1]; RY930_01265 [WOE85073.1]; RY930_15365 [WOE83442.1]; RY930_19720 (MltC) [WOE84251.1]; RY930_20635 [WOE84406.1]
GH23+CBM50+CBM50+CBM50 (1): RY930_08695 [WOE86432.1]
GH32 (1): RY930_15895 [WOE83541.1]
GH36 (1): RY930_11700 [WOE86998.1]
GH38 (1): RY930_11010 (MngB) [WOE86868.1]
GH63 (1): RY930_07240 (YgjK) [WOE86163.1]
GH73 (1): RY930_15155 (FlgJ) [WOE83403.1]
GH77 (1): RY930_19305 (MalQ) [WOE84182.1]
GH84 (1): RY930_15745 [WOE83514.1]
GH102 (1): RY930_12695 (MltA) [WOE82948.1]
GH103 (2): RY930_06610 (MltB) [WOE86051.1]; RY930_15450 (MltB) [WOE83457.1]
GHnc (4): RY930_23305 [WOE87305.1]; RY930_04460 [WOE87046.1]; RY930_18655 [WOE84061.1]; RY930_12240 (MltG) [WOE82866.1]
GT1 (1): RY930_05020 [WOE85758.1]
GT2 (8): RY930_11395 [WOE86940.1]; RY930_06050 [WOE85952.1]; RY930_15990 [WOE83559.1]; RY930_19900 (PgaC) [WOE84284.1]; RY930_11820 [WOE82785.1]; RY930_17185 [WOE83785.1]; RY930_14630 [WOE83305.1]; RY930_22425 [WOE84730.1]
GT4 (8): RY930_11385 [WOE86938.1]; RY930_11465 [WOE86953.1]; RY930_11460 [WOE86952.1]; RY930_11400 [WOE86941.1]; RY930_14610 [WOE83301.1]; RY930_15995 [WOE83560.1]; RY930_22200 [WOE84689.1]; RY930_14590 [WOE83297.1]
GT4+CE4 (1): RY930_22210 [WOE84691.1]
GT5 (1): RY930_20050 (GlgA) [WOE84314.1]
GT9 (4): RY930_22430 [WOE84731.1]; RY930_22185 [WOE84686.1]; RY930_22420 (WaaF) [WOE84729.1]; RY930_00210 [WOE84883.1]
GT19 (1): RY930_17460 (LpxB) [WOE83838.1]
GT25 (1): RY930_22195 [WOE84688.1]
GT28 (1): RY930_20585 (MurG) [WOE84396.1]
GT30 (1): RY930_22415 (WaaA) [WOE84728.1]
GT35 (1): RY930_13790 [WOE83149.1]
GT51 (4): RY930_06960 [WOE86117.1]; RY930_19155 (MrcB) [WOE84153.1]; RY930_13125 (MtgA) [WOE83031.1]; RY930_14745 (PbpC) [WOE83328.1]
GT104 (1): RY930_06790 (EarP) [WOE86086.1]
GT119 (2): RY930_06615 (RodA) [WOE86052.1]; RY930_20590 (FtsW) [WOE84397.1]
GT121 (1): RY930_11455 [WOE86951.1]
GTnc (3): RY930_11440 [WOE86948.1]; RY930_14670 (PseG) [WOE83313.1]; RY930_17195 [WOE83787.1]
CE4+GH153 (1): RY930_19905 (PgaB) [WOE84285.1]
CE9 (2): RY930_18470 (NagA) [WOE84025.1]; RY930_15525 (NagA) [WOE83471.1]
CE11 (1): RY930_20560 (LpxC) [WOE84391.1]
AA10+CBM73 (1): RY930_19945 (GbpA) [WOE84293.1]
CBM5+CBM5 (1): RY930_06390 [WOE86016.1]
CBM5+GH19+CBM73 (1): RY930_06395 [WOE86017.1]
CBM34+GH13 (1): RY930_21950 (MalZ) [WOE84643.1]
CBM41+CBM48+GH13 (1): RY930_19820 (PulA) [WOE84269.1]
CBM48+GH13 (3): RY930_19315 (GlgX) [WOE84184.1]; RY930_19310 (GlgB) [WOE84183.1]; RY930_13495 (GlgX) [WOE83091.1]
CBM50 (3): RY930_06335 [WOE86007.1]; RY930_02325 [WOE85270.1]; RY930_00670 [WOE84966.1]
CBM50+CBM50 (2): RY930_05265 [WOE85806.1]; RY930_18810 [WOE84088.1]
CBM73 (1): RY930_22780 [WOE84794.1]
CBM73+GH18+CBM5 (1): RY930_06430 [WOE87059.1]
CBMnc (1): RY930_00170 [WOE84876.1]